Dimethylallyl diphosphate biosynthesis in Sphingobium wenxiniae LL03

Class: Isoprenoid biosynthesis. Proteins placed by automatic annotation (unreviewed entries).

Sub-pathway: dimethylallyl diphosphate from (2E)-4-hydroxy-3-methylbutenyl diphosphate
Step 1 of 1: 4-hydroxy-3-methylbut-2-enyl diphosphate reductase (EC 1.17.7.4). Genes: ispH (L485_14960, T0GG46)
  isopentenyl diphosphate + 2 oxidized [2Fe-2S]-[ferredoxin] + H2O = (2E)-4-hydroxy-3-methylbut-2-enyl diphosphate + 2 reduced [2Fe-2S]-[ferredoxin] + 2 H(+) [RHEA:24488]
  dimethylallyl diphosphate + 2 oxidized [2Fe-2S]-[ferredoxin] + H2O = (2E)-4-hydroxy-3-methylbut-2-enyl diphosphate + 2 reduced [2Fe-2S]-[ferredoxin] + 2 H(+) [RHEA:24825]
